# Cell cycle organisation > DNA replication > elongation > DNA-tracking platform > PCNA sliding clamp loader complex > component RFC5

Organism: Spirodela polyrhiza
Source: MapMan bin assignment (PLAZA 5.0)

Genes assigned to this bin (1):
- Spipo24G0019300

Identifier: 13.2.3.4.2.5
Parent bin: Cell cycle organisation > DNA replication > elongation > DNA-tracking platform > PCNA sliding clamp loader complex
